# Steroid degradation - Couchioplanes caeruleus
KEGG pathway ccaz00984
Organism: Couchioplanes caeruleus (Prokaryotes > Bacteria > Actinomycetota > Couchioplanes)
The steps and any description are KEGG's general ones. This genome's genes are matched to them by orthology.
Class: Metabolism > Xenobiotics biodegradation and metabolism

Reactions:
- 3-[(3aS,4S,5R,7aS)-5-Hydroxy-7a-methyl-1-oxooctahydro-1H-inden-4-yl]-3-oxopropanoyl-CoA => Acetyl-CoA + (3aS,4S,5R,7aS)-5-Hydroxy-7a-methyl-1-oxooctahydro-1H-indene-4-carboxyl-CoA. 3-[(3aS,4S,5R,7aS)-5-Hydroxy-7a-methyl-1-oxooctahydro-1H-inden-4-yl]-3-oxopropanoyl-CoA + CoA <=> (3aS,4S,5R,7aS)-5-Hydroxy-7a-methyl-1-oxooctahydro-1H-indene-4-carboxyl-CoA + Acetyl-CoA (R13479, EC 2.3.1.16). Catalysed by acetyl-CoA acyltransferase: COUCH_01605, COUCH_09105.
- 9-Carboxy-6-methyl-3,7-dioxononanoyl-CoA => Acetyl-CoA + 7-Carboxy-4-methyl-5-oxoheptanoyl-CoA. 9-Carboxy-6-methyl-3,7-dioxononanoyl-CoA + CoA <=> 7-Carboxy-4-methyl-5-oxoheptanoyl-CoA + Acetyl-CoA (R13483, EC 2.3.1.16). Catalysed by acetyl-CoA acyltransferase: COUCH_01605, COUCH_09105.
- 3,24-Dioxocholest-4-en-26-oyl-CoA => Propanoyl-CoA + 3-Oxochol-4-en-24-oyl-CoA. 3,24-Dioxocholest-4-en-26-oyl-CoA + CoA <=> 3-Oxochol-4-en-24-oyl-CoA + Propanoyl-CoA (R13467, EC 2.3.1.16). Catalysed by acetyl-CoA acyltransferase: COUCH_01605, COUCH_09105.
- 3,22-Dioxochol-4-en-24-oyl-CoA => Acetyl-CoA + 3-Oxopregnene-20-carboxyl-CoA. 3,22-Dioxochol-4-en-24-oyl-CoA + CoA <=> 3-Oxopregnene-20-carboxyl-CoA + Acetyl-CoA (R13471, EC 2.3.1.16). Catalysed by acetyl-CoA acyltransferase: COUCH_01605, COUCH_09105.
